Clusters of the STRING functional association network
Organism: Streptomyces uncialis
Each line gives the genes, then the name.

OKH96795.1, OKH95082.1, OKH95127.1, OKH95128.1, OKH95129.1, OKH92814.1, OKH92815.1, OKH92817.1, OKH90728.1, OKH90386.1, OKH90511.1 -> Mixed, incl. Bacterial PH domain, and HNH endonuclease
OKH96795.1, OKH95082.1, OKH90728.1, OKH90386.1, OKH90511.1 -> Bacterial PH domain, and PRC-barrel domain
OKH96029.1, lysA, OKH94880.1, OKH92212.1, lysA-2 -> Pyridoxal-dependent decarboxylase, pyridoxal binding domain
OKH95344.1, OKH95357.1, OKH95358.1, OKH96594.1, OKH95472.1, OKH95473.1, OKH95474.1, OKH95475.1, OKH96607.1, OKH95477.1, OKH96608.1, OKH95478.1, OKH95555.1, OKH95648.1, OKH95649.1, OKH95650.1, OKH95852.1, OKH95853.1, OKH95854.1, OKH95855.1, OKH96710.1, OKH95976.1, OKH95977.1, OKH96023.1, OKH96241.1, OKH96242.1, OKH96243.1, OKH96799.1, OKH96439.1, OKH96440.1, OKH96442.1, OKH96839.1, OKH94778.1, OKH94919.1, OKH95083.1, OKH95318.1, OKH94081.1, OKH93717.1, OKH93465.1, OKH93466.1, OKH92215.1, OKH92070.1, OKH92039.1, OKH92111.1, OKH91528.1, OKH91557.1, OKH91577.1, OKH91578.1, OKH90843.1, OKH90912.1, OKH91130.1, OKH91398.1, OKH90553.1, OKH90578.1 -> Mostly uncharacterized, incl. Helix_turn_helix, Lux Regulon, and Integrin alpha beta-propellor
OKH95344.1, OKH95357.1, OKH95358.1, OKH96594.1, OKH95555.1, OKH95648.1, OKH95649.1, OKH95650.1, OKH95852.1, OKH95853.1, OKH95854.1, OKH95855.1, OKH96710.1, OKH95976.1, OKH95977.1, OKH96023.1, OKH96241.1, OKH96242.1, OKH96243.1, OKH96799.1, OKH96439.1, OKH96440.1, OKH96442.1, OKH94778.1, OKH94919.1, OKH95083.1, OKH95318.1, OKH94081.1, OKH93717.1, OKH93465.1, OKH93466.1, OKH92215.1, OKH92070.1, OKH92039.1, OKH92111.1, OKH91557.1, OKH91577.1, OKH91578.1, OKH90843.1, OKH90912.1, OKH91130.1, OKH91398.1, OKH90553.1, OKH90578.1 -> Mixed, incl. Helix_turn_helix, Lux Regulon, and Integrin alpha beta-propellor
OKH95344.1, OKH95357.1, OKH95358.1, OKH96594.1, OKH95555.1, OKH95648.1, OKH95649.1, OKH95650.1, OKH95852.1, OKH95853.1, OKH95854.1, OKH95855.1, OKH96710.1, OKH95976.1, OKH95977.1, OKH96023.1, OKH96241.1, OKH96242.1, OKH96799.1, OKH96439.1, OKH96440.1, OKH96442.1, OKH94778.1, OKH94919.1, OKH95318.1, OKH94081.1, OKH93717.1, OKH92215.1, OKH92070.1, OKH92039.1, OKH92111.1, OKH91557.1, OKH90843.1, OKH91130.1, OKH91398.1, OKH90553.1, OKH90578.1 -> Mixed, incl. Integrin alpha beta-propellor, and Helix_turn_helix, Lux Regulon
OKH95555.1, OKH95852.1, OKH95853.1, OKH95854.1, OKH95855.1, OKH96710.1, OKH95976.1, OKH95977.1, OKH96241.1, OKH96242.1, OKH96799.1, OKH96439.1, OKH96440.1, OKH94778.1, OKH94919.1, OKH95318.1, OKH93717.1, OKH92215.1, OKH92070.1, OKH92039.1, OKH92111.1, OKH90843.1, OKH91130.1, OKH91398.1, OKH90553.1, OKH90578.1 -> Mostly uncharacterized, incl. Integrin alpha beta-propellor, and Pyrrolo-quinoline quinone repeat
OKH95555.1, OKH96710.1, OKH95976.1, OKH95977.1, OKH96799.1, OKH93717.1, OKH92070.1, OKH90843.1, OKH91398.1, OKH90553.1 -> Mixed, incl. Pyrrolo-quinoline quinone repeat, and Domain of unknown function DUF4190
OKH95555.1, OKH96710.1, OKH95976.1, OKH95977.1, OKH90843.1 -> Pyrrolo-quinoline quinone repeat, and PAP2 superfamily
OKH95852.1, OKH95853.1, OKH95854.1, OKH95855.1, OKH96241.1, OKH96242.1, OKH94778.1, OKH94919.1, OKH95318.1, OKH92039.1, OKH92111.1, OKH91130.1 -> Mixed, incl. Integrin alpha beta-propellor, and Glycerol metabolism
OKH95852.1, OKH95853.1, OKH95854.1, OKH95855.1, OKH92039.1, OKH91130.1 -> Integrin alpha beta-propellor, and Extracellular region
OKH95344.1, OKH95648.1, OKH95649.1, OKH95650.1, OKH94081.1, OKH91557.1 -> AAA ATPase domain, and Helix_turn_helix, Lux Regulon
OKH96243.1, OKH95083.1, OKH93465.1, OKH93466.1, OKH90912.1 -> Mixed, incl. Phytase-like domain, and Galactose oxidase/kelch, beta-propeller
OKH95472.1, OKH95473.1, OKH95474.1, OKH95475.1, OKH96607.1, OKH95477.1, OKH96608.1, OKH95478.1, OKH96839.1, OKH91528.1 -> Mixed, incl. YukD-like, and YwqJ-like deaminase
OKH95472.1, OKH95473.1, OKH95477.1, OKH95478.1, OKH96839.1 -> Mixed, incl. YukD-like, and EccCb-like, Actinobacteria
OKH96591.1, OKH95393.1, OKH96592.1, OKH95394.1, OKH95395.1, OKH95396.1, OKH96593.1, OKH95534.1, OKH95607.1, OKH94527.1, OKH94604.1, OKH93673.1, OKH93674.1, OKH93675.1, OKH93676.1, OKH93677.1, OKH93678.1, OKH92413.1, OKH92267.1, OKH91313.1, OKH91169.1, OKH91170.1, OKH91171.1, OKH91172.1, OKH91173.1, OKH91417.1, OKH90759.1, OKH90644.1 -> Mostly uncharacterized, incl. DNA ligase activity, and VanZ-like
OKH96591.1, OKH95393.1, OKH96592.1, OKH95394.1, OKH95395.1, OKH95396.1, OKH96593.1, OKH95534.1, OKH92413.1, OKH91169.1, OKH91170.1, OKH91171.1, OKH91172.1, OKH91173.1, OKH90759.1, OKH90644.1 -> Mostly uncharacterized, incl. DNA ligase activity, and Sulfatase, N-terminal
OKH96591.1, OKH95393.1, OKH96592.1, OKH95394.1, OKH95395.1, OKH95396.1, OKH96593.1, OKH95534.1, OKH92413.1, OKH90759.1, OKH90644.1 -> Mixed, incl. DNA ligase activity, and Sulfatase, N-terminal
OKH96591.1, OKH95393.1, OKH96592.1, OKH95394.1, OKH95395.1 -> Mixed, incl. Sulfatase, N-terminal, and Coproporphyrinogen oxidase activity
OKH91169.1, OKH91170.1, OKH91171.1, OKH91172.1, OKH91173.1 -> Mixed, incl. AAA domain, and PAP2 superfamily
OKH95388.1, rocD, OKH94800.1, OKH94849.1, argC, OKH94851.1, OKH94852.1, OKH93977.1, arcA, OKH93372.1, OKH93373.1, OKH92951.1, argH, argG, argR, argD, argB, argJ, argC-2, OKH90375.1 -> Arginine biosynthetic process, and Glutamine family amino acid catabolic process
OKH95607.1, OKH93676.1, OKH93677.1, OKH93678.1, OKH92267.1 -> Mixed, incl. OsmC/Ohr family, and CBM2/CBM3, carbohydrate-binding domain superfamily
OKH95388.1, rocD, OKH94800.1, OKH93977.1, argH, argG, argR, argD, argB, argJ, argC-2, OKH90375.1 -> Arginine biosynthetic process
OKH94009.1, OKH94128.1, OKH93343.1, OKH93344.1, OKH93345.1, OKH90676.1 -> Mixed, incl. Pyridoxamine-phosphate oxidase activity, and Sister chromatid cohesion
argH, argG, argR, argD, argB, argJ, argC-2 -> Arginine biosynthesis
OKH95690.1, OKH95691.1, OKH95693.1, OKH96658.1, OKH96660.1, OKH94836.1, OKH95267.1, OKH94925.1, OKH94930.1, OKH95286.1, OKH94957.1, OKH93378.1, OKH93399.1, OKH93400.1, OKH93572.1, OKH93781.1, OKH90804.1, OKH90805.1, OKH90773.1 -> Mostly uncharacterized, incl. D-inositol-3-phosphate glycosyltransferase activity, and TIR domain
OKH95690.1, OKH95691.1, OKH95693.1, OKH96658.1, OKH96660.1, OKH94925.1, OKH94930.1, OKH95286.1, OKH93378.1, OKH93572.1, OKH93781.1, OKH90773.1 -> Mixed, incl. D-inositol-3-phosphate glycosyltransferase activity, and RHS repeat
OKH95690.1, OKH95691.1, OKH95693.1, OKH96658.1, OKH96660.1, OKH93378.1, OKH90773.1 -> Mixed, incl. D-inositol-3-phosphate glycosyltransferase activity, and RHS repeat
OKH94957.1, OKH93399.1, OKH93400.1, OKH90804.1, OKH90805.1 -> Mixed, incl. TIR domain, and MarR family
OKH95355.1, OKH92703.1, OKH92798.1, OKH92704.1, OKH92799.1 -> Mixed, incl. FomD-like superfamily, and Dimethylargininase activity
OKH95562.1, OKH96642.1, OKH95743.1, OKH95786.1, OKH95791.1, OKH95814.1, OKH95886.1, OKH96702.1, OKH96703.1, OKH96742.1, OKH96044.1, OKH96062.1, OKH96135.1, OKH96778.1, OKH96248.1, OKH96308.1, OKH96800.1, OKH96525.1, OKH94548.1, OKH94549.1, OKH94551.1, OKH94552.1, OKH94553.1, OKH95197.1, OKH94707.1, OKH94759.1, OKH95255.1, OKH94914.1, OKH95060.1, OKH95081.1, OKH95135.1, OKH93808.1, OKH93809.1, OKH93810.1, OKH93811.1, OKH93813.1, OKH94262.1, OKH93841.1, OKH93842.1, OKH94143.1, OKH94157.1, OKH93247.1, OKH93374.1, OKH93754.1, OKH92946.1, OKH92271.1, OKH92272.1, OKH92273.1, OKH91901.1, OKH92032.1, OKH91443.1, OKH90812.1, OKH91400.1, OKH91405.1, OKH90588.1, OKH90622.1, OKH90519.1, OKH90304.1 -> Mixed, incl. Protein serine/threonine phosphatase activity, and Anti-sigma factor antagonist activity
OKH95562.1, OKH95743.1, OKH95814.1, OKH95886.1, OKH96702.1, OKH96703.1, OKH96044.1, OKH96135.1, OKH96778.1, OKH96308.1, OKH96800.1, OKH96525.1, OKH94548.1, OKH94549.1, OKH94551.1, OKH94552.1, OKH94553.1, OKH95197.1, OKH94707.1, OKH94759.1, OKH95060.1, OKH95081.1, OKH95135.1, OKH93808.1, OKH93809.1, OKH93810.1, OKH93811.1, OKH93813.1, OKH94262.1, OKH93841.1, OKH93842.1, OKH94157.1, OKH93247.1, OKH93374.1, OKH92946.1, OKH92271.1, OKH91400.1, OKH90622.1, OKH90304.1 -> Mixed, incl. Protein serine/threonine phosphatase activity, and Anti-sigma factor antagonist activity
OKH95562.1, OKH95743.1, OKH95814.1, OKH95886.1, OKH96702.1, OKH96703.1, OKH96044.1, OKH96135.1, OKH96778.1, OKH96308.1, OKH96800.1, OKH96525.1, OKH94548.1, OKH94549.1, OKH95197.1, OKH94707.1, OKH94759.1, OKH95060.1, OKH95081.1, OKH95135.1, OKH93813.1, OKH94262.1, OKH93841.1, OKH93842.1, OKH94157.1, OKH93247.1, OKH93374.1, OKH92946.1, OKH92271.1, OKH91400.1, OKH90622.1, OKH90304.1 -> Protein serine/threonine phosphatase activity, and GGDEF domain
OKH95562.1, OKH95814.1, OKH95886.1, OKH96702.1, OKH96044.1, OKH96135.1, OKH96778.1, OKH96308.1, OKH96800.1, OKH96525.1, OKH94548.1, OKH94549.1, OKH95197.1, OKH94707.1, OKH94759.1, OKH95060.1, OKH95081.1, OKH95135.1, OKH93813.1, OKH94157.1, OKH93247.1, OKH93374.1, OKH92946.1, OKH92271.1, OKH91400.1, OKH90622.1, OKH90304.1 -> Mixed, incl. PAS domain superfamily, and Anti-sigma factor antagonist
OKH95562.1, OKH95814.1, OKH95886.1, OKH96135.1, OKH96308.1, OKH96800.1, OKH94759.1, OKH95060.1, OKH95081.1, OKH94157.1, OKH91400.1, OKH90304.1 -> Mixed, incl. PAS fold, and GGDEF domain
OKH95814.1, OKH96135.1, OKH96308.1, OKH96800.1, OKH94759.1, OKH95060.1, OKH91400.1 -> GGDEF domain, and PAS fold-4
OKH96702.1, OKH96044.1, OKH96778.1, OKH96525.1, OKH95197.1, OKH94707.1, OKH95135.1, OKH93813.1, OKH93247.1, OKH93374.1, OKH92946.1, OKH90622.1 -> Anti-sigma factor antagonist, and Protein serine/threonine phosphatase activity
OKH96702.1, OKH96044.1, OKH96525.1, OKH93247.1, OKH92946.1, OKH90622.1 -> Anti-sigma factor antagonist, and PAS fold-4
OKH95743.1, OKH96703.1, OKH94262.1, OKH93841.1, OKH93842.1 -> PPM-type phosphatase-like domain, and Histidine kinase-like ATPase domain
OKH96642.1, OKH95786.1, OKH95791.1, OKH96742.1, OKH96062.1, OKH96248.1, OKH95255.1, OKH94914.1, OKH93754.1, OKH91901.1, OKH92032.1, OKH91443.1, OKH90812.1, OKH91405.1, OKH90588.1, OKH90519.1 -> Histidine kinase-like ATPase domain, and Histidine kinase/HSP90-like ATPase
